A KEGG organism pathway
Organism: Taylorella asinigenitalis MCE3 (Prokaryotes > Bacteria > Betaproteobacteria > Taylorella)
Genes are placed on KEGG's reference pathway by orthology. The organism may not use every step.

[Reaction sequence 1]
1. 3-Methyl-2-oxobutanoic acid + Acetyl-CoA => alpha-Isopropylmalate. alpha-Isopropylmalate + CoA <=> Acetyl-CoA + 3-Methyl-2-oxobutanoic acid + H2O (R01213, EC 2.3.3.13). Catalysed by 2-isopropylmalate synthase: TASI_0024.
2. alpha-Isopropylmalate <=> (2R,3S)-3-Isopropylmalate. alpha-Isopropylmalate <=> 2-Isopropylmaleate + H2O (R03968, EC 4.2.1.33). Catalysed by 3-isopropylmalate/(R)-2-methylmalate dehydratase large subunit: TASI_0805; 3-isopropylmalate/(R)-2-methylmalate dehydratase small subunit: TASI_0806. Then: (2R,3S)-3-Isopropylmalate <=> 2-Isopropylmaleate + H2O (R04001, EC 4.2.1.33). Catalysed by 3-isopropylmalate/(R)-2-methylmalate dehydratase large subunit: TASI_0805; 3-isopropylmalate/(R)-2-methylmalate dehydratase small subunit: TASI_0806.
3. (2R,3S)-3-Isopropylmalate => 4-Methyl-2-oxopentanoate. (2R,3S)-3-Isopropylmalate + NAD+ <=> (2S)-2-Isopropyl-3-oxosuccinate + NADH + H+ (R04426, EC 1.1.1.85). Catalysed by 3-isopropylmalate dehydrogenase: TASI_0807. Then: 4-Methyl-2-oxopentanoate + CO2 <=> (2S)-2-Isopropyl-3-oxosuccinate (R01652). Non-enzymatic.

[Reaction sequence 2 (genes listed for only part of it)]
1. Pyruvate => (S)-2-Acetolactate. (S)-2-Acetolactate + CO2 <=> 2 Pyruvate (R00226, EC 2.2.1.6). Catalysed by acetolactate synthase I/II/III large subunit: TASI_1172; acetolactate synthase I/III small subunit: TASI_1171.
2. (S)-2-Acetolactate <=> 3-Hydroxy-3-methyl-2-oxobutanoic acid (R05071, EC 1.1.1.86). Catalysed by ketol-acid reductoisomerase: TASI_1170.
3. 3-Hydroxy-3-methyl-2-oxobutanoic acid <=> (R)-2,3-Dihydroxy-3-methylbutanoate. (R)-2,3-Dihydroxy-3-methylbutanoate + NADP+ <=> 3-Hydroxy-3-methyl-2-oxobutanoic acid + NADPH + H+ (R04440, EC 1.1.1.86). Catalysed by ketol-acid reductoisomerase: TASI_1170.
* Alternative to steps 2-3: (S)-2-Acetolactate => (R)-2,3-Dihydroxy-3-methylbutanoate. (R)-2,3-Dihydroxy-3-methylbutanoate + NADP+ <=> (S)-2-Acetolactate + NADPH + H+ (R04439, EC 1.1.1.86). Catalysed by ketol-acid reductoisomerase: TASI_1170.
4. (R)-2,3-Dihydroxy-3-methylbutanoate => 3-Methyl-2-oxobutanoic acid. (R)-2,3-Dihydroxy-3-methylbutanoate <=> 3-Methyl-2-oxobutanoic acid + H2O (R04441, EC 4.2.1.9). Catalysed by dihydroxy-acid dehydratase: TASI_0200.
5. 3-Methyl-2-oxobutanoic acid => L-Valine. Reaction R01214. No gene is listed for this step.
6. New starting compound: 2-Oxobutanoate => (S)-2-Aceto-2-hydroxybutanoate. Pyruvate + 2-Oxobutanoate <=> (S)-2-Aceto-2-hydroxybutanoate + CO2 (R08648, EC 2.2.1.6). Catalysed by acetolactate synthase I/II/III large subunit: TASI_1172; acetolactate synthase I/III small subunit: TASI_1171.
7. (S)-2-Aceto-2-hydroxybutanoate <=> (R)-3-Hydroxy-3-methyl-2-oxopentanoate (R05069, EC 1.1.1.86). Catalysed by ketol-acid reductoisomerase: TASI_1170.
8. (R)-3-Hydroxy-3-methyl-2-oxopentanoate <=> (R)-2,3-Dihydroxy-3-methylpentanoate. (R)-2,3-Dihydroxy-3-methylpentanoate + NADP+ <=> (R)-3-Hydroxy-3-methyl-2-oxopentanoate + NADPH + H+ (R05068, EC 1.1.1.86). Catalysed by ketol-acid reductoisomerase: TASI_1170.
9. (R)-2,3-Dihydroxy-3-methylpentanoate => (S)-3-Methyl-2-oxopentanoic acid. (R)-2,3-Dihydroxy-3-methylpentanoate <=> (S)-3-Methyl-2-oxopentanoic acid + H2O (R05070, EC 4.2.1.9). Catalysed by dihydroxy-acid dehydratase: TASI_0200.
10. (S)-3-Methyl-2-oxopentanoic acid => L-Isoleucine. Reaction R02199. No gene is listed for this step.

[Reaction sequence 3 (genes listed for only part of it)]
1. Pyruvate => (R)-2-Methylmalate. Reaction R07399. No gene is listed for this step.
2. (R)-2-Methylmalate => 2-Methylmaleate. (R)-2-Methylmalate <=> 2-Methylmaleate + H2O (R03896, EC 4.2.1.35). Catalysed by 3-isopropylmalate/(R)-2-methylmalate dehydratase large subunit: TASI_0805; 3-isopropylmalate/(R)-2-methylmalate dehydratase small subunit: TASI_0806.
3. 2-Methylmaleate => D-erythro-3-Methylmalate. 2-Methylmaleate + H2O <=> D-erythro-3-Methylmalate (R03898, EC 4.2.1.35). Catalysed by 3-isopropylmalate/(R)-2-methylmalate dehydratase large subunit: TASI_0805; 3-isopropylmalate/(R)-2-methylmalate dehydratase small subunit: TASI_0806.
4. D-erythro-3-Methylmalate => 2-Oxobutanoate. 2-Oxobutanoate + CO2 + NADH + H+ <=> D-erythro-3-Methylmalate + NAD+ (R00994, EC 1.1.1.85). Catalysed by 3-isopropylmalate dehydrogenase: TASI_0807.

[Further reactions]
* L-Threonine => 2-Oxobutanoate. L-Threonine <=> 2-Oxobutanoate + Ammonia (R00996, EC 4.3.1.19). Catalysed by threonine dehydratase: TASI_0246.

This pathway is Valine, leucine and isoleucine biosynthesis - Taylorella asinigenitalis MCE3.
KEGG pathway tas00290
Class: Metabolism > Amino acid metabolism

[Modules complete in this genome]
* Leucine biosynthesis, 2-oxoisovalerate => 2-oxoisocaproate (M00432)
